Photosynthesis > photorespiration > glycolate oxidase
Aquilegia oxysepala, MapMan bin assignment (PLAZA 5.0)

Identifier: 1.3.2
Parent bin: Photosynthesis > photorespiration

Genes assigned to this bin (1):
- Aqoxy1G01684
